Lipid metabolism > glycerolipid biosynthesis > phosphatidylcholine
Vanilla planifolia, MapMan bin assignment (PLAZA 5.0)

Identifier: 5.2.5
Parent bin: Lipid metabolism > glycerolipid biosynthesis
Child terms with annotated genes: Lipid metabolism > glycerolipid biosynthesis > phosphatidylcholine > phospho-base N-methyltransferase (2); Lipid metabolism > glycerolipid biosynthesis > phosphatidylcholine > phosphotidyl-base N-methyltransferase (2); Lipid metabolism > glycerolipid biosynthesis > phosphatidylcholine > CTP:phosphorylcholine cytidylyltransferase (5); Lipid metabolism > glycerolipid biosynthesis > phosphatidylcholine > aminoalcohol phosphotransferase (1); Lipid metabolism > glycerolipid biosynthesis > phosphatidylcholine > choline homeostasis (9); Lipid metabolism > glycerolipid biosynthesis > phosphatidylcholine > acyl-CoA:lysophosphatidylcholine acyltransferase (1); Lipid metabolism > glycerolipid biosynthesis > phosphatidylcholine > phosphatidylcholine:diacylglycerol cholinephosphotransferase (PDCT) (1)

Lipid metabolism > glycerolipid biosynthesis > phosphatidylcholine > phospho-base N-methyltransferase (2):
- HPP92_008161
- HPP92_008209

Lipid metabolism > glycerolipid biosynthesis > phosphatidylcholine > phosphotidyl-base N-methyltransferase (2):
- HPP92_010738
- HPP92_010735

Lipid metabolism > glycerolipid biosynthesis > phosphatidylcholine > CTP:phosphorylcholine cytidylyltransferase (5):
HPP92_005433, HPP92_005442, HPP92_005953, HPP92_020878, HPP92_020888

Lipid metabolism > glycerolipid biosynthesis > phosphatidylcholine > aminoalcohol phosphotransferase (1):
HPP92_015061

Lipid metabolism > glycerolipid biosynthesis > phosphatidylcholine > choline homeostasis (9):
- HPP92_027849
- HPP92_006321
- HPP92_024199
- HPP92_011477
- HPP92_024224
- HPP92_027885
- HPP92_020048
- HPP92_024146
- HPP92_023228

Lipid metabolism > glycerolipid biosynthesis > phosphatidylcholine > acyl-CoA:lysophosphatidylcholine acyltransferase (1):
- HPP92_002471

Lipid metabolism > glycerolipid biosynthesis > phosphatidylcholine > phosphatidylcholine:diacylglycerol cholinephosphotransferase (PDCT) (1):
HPP92_023144
